(R)-pantothenate biosynthesis in Acinetobacter suaedae

Class: Cofactor biosynthesis. Proteins placed by automatic annotation (unreviewed entries).

Sub-pathway: (R)-pantoate from 3-methyl-2-oxobutanoate
Step 1 of 2: 3-methyl-2-oxobutanoate hydroxymethyltransferase (EC 2.1.2.11). Genes: panB (F2A31_12690, A0A5P1UW30)
  (6R)-5,10-methylene-5,6,7,8-tetrahydrofolate + 3-methyl-2-oxobutanoate + H2O = 2-dehydropantoate + (6S)-5,6,7,8-tetrahydrofolate [RHEA:11824]

Sub-pathway: beta-alanine from L-aspartate
Step 1 of 1: aspartate 1-decarboxylase (EC 4.1.1.11). Genes: panD (F2A31_11590, A0A5P1UXG0)
  L-aspartate + H(+) = beta-alanine + CO2 [RHEA:19497]

Sub-pathway: (R)-pantothenate from (R)-pantoate and beta-alanine
Step 1 of 1: pantoate--beta-alanine ligase (AMP-forming) (EC 6.3.2.1). Genes: panC (F2A31_12685, A0A5P1UXY7)
  (R)-pantoate + beta-alanine + ATP = (R)-pantothenate + AMP + diphosphate + H(+) [RHEA:10912]
